Organism: Maribrevibacterium harenarium. Proteins placed by automatic annotation (unreviewed entries).

Sub-pathway: chorismate from D-erythrose 4-phosphate and phosphoenolpyruvate
Step 1 of 7: 3-deoxy-7-phosphoheptulonate synthase (EC 2.5.1.54). Genes: FJM67_00665 (A0A501X5B7)
  D-erythrose 4-phosphate + phosphoenolpyruvate + H2O = 7-phospho-2-dehydro-3-deoxy-D-arabino-heptonate + phosphate [RHEA:14717]
Step 2 of 7: 3-dehydroquinate synthase (EC 4.2.3.4). Genes: aroB (FJM67_05820, A0A501WXZ6)
  7-phospho-2-dehydro-3-deoxy-D-arabino-heptonate = 3-dehydroquinate + phosphate [RHEA:21968]
Step 3 of 7: 3-dehydroquinate dehydratase (EC 4.2.1.10). Genes: aroQ (FJM67_15385, A0A501WIF6)
  3-dehydroquinate = 3-dehydroshikimate + H2O [RHEA:21096]
Step 4 of 7: shikimate dehydrogenase (NADP(+)) (EC 1.1.1.25). Genes: FJM67_15370 (A0A501WFQ1), aroE (FJM67_06405, A0A501WXI4), aroE (FJM67_01615, A0A501X4A5)
  shikimate + NADP(+) = 3-dehydroshikimate + NADPH + H(+) [RHEA:17737]
Step 5 of 7: shikimate kinase (EC 2.7.1.71). Genes: aroK (FJM67_05825, A0A501WZE1)
  shikimate + ATP = 3-phosphoshikimate + ADP + H(+) [RHEA:13121]
Step 6 of 7: 3-phosphoshikimate 1-carboxyvinyltransferase (EC 2.5.1.19). Genes: aroA (FJM67_07760, A0A501WVJ9)
  3-phosphoshikimate + phosphoenolpyruvate = 5-O-(1-carboxyvinyl)-3-phosphoshikimate + phosphate [RHEA:21256]
Step 7 of 7: chorismate synthase (EC 4.2.3.5). Genes: aroC (FJM67_01035, A0A501X5J3)
  5-O-(1-carboxyvinyl)-3-phosphoshikimate = chorismate + phosphate [RHEA:21020]

Pathway: chorismate biosynthesis (metabolic intermediate biosynthesis) in Maribrevibacterium harenarium.
